Hopanoid biosynthesis in Geobacter anodireducens

Class: Secondary metabolite biosynthesis. Proteins placed by automatic annotation (unreviewed entries).

Other members. Genes: SE37_01355 (A0A0C1TKL8), SE37_12495 (A0A0C1U6Q7)
